Protein sumoylation in Aplosporella prunicola CBS 121167

Class: Protein modification. Proteins placed by automatic annotation (unreviewed entries).

Other members. Genes: K452DRAFT_310867 (A0A6A6B6G3), K452DRAFT_326218 (A0A6A6BHF9), K452DRAFT_220602 (A0A6A6BNP1)
